Transport, periplasmatic in Proteus vulgaris MGYG HGUT 02516 (part 2 of 2)
Subsystem of AGORA2 Proteus vulgaris MGYG HGUT 02516, a genome-scale metabolic model of Proteus vulgaris MGYG HGUT 02516, version 2.01. It holds 298 reactions.
Reactions are grouped by the subsystem they have in other AGORA2 strains.

146. Glycyl-L-phenylalanine transport via ABC system, periplasmatic
   ATP [cytoplasm] + Glycylphenylalanine [periplasm] + H2O [cytoplasm] → ADP [cytoplasm] + Glycylphenylalanine [cytoplasm] + H+ [cytoplasm] + phosphate [cytoplasm]

147. Glycylproline diffusion extracellular to periplasm
   Glycylproline [extracellular] ⇌ Glycylproline [periplasm]

148. Glycyl-L-proline transport via ABC system, periplasmatic
   ATP [cytoplasm] + Glycylproline [periplasm] + H2O [cytoplasm] → ADP [cytoplasm] + Glycylproline [cytoplasm] + H+ [cytoplasm] + phosphate [cytoplasm]

149. Glycyl-L-tyrosine diffusion extracellular to periplasm
   Glycyl-L-tyrosine [extracellular] ⇌ Glycyl-L-tyrosine [periplasm]

150. Glycyl-L-tyrosine transport via ABC system, periplasmatic
   ATP [cytoplasm] + Glycyl-L-tyrosine [periplasm] + H2O [cytoplasm] → ADP [cytoplasm] + Glycyl-L-tyrosine [cytoplasm] + H+ [cytoplasm] + phosphate [cytoplasm]

151. Glycine diffusion extracellular to periplasm
   Glycine [extracellular] ⇌ Glycine [periplasm]

152. Glycine Reversible Transport via Proton Symport, periplasmatic
   Glycine [periplasm] + H+ [periplasm] ⇌ Glycine [cytoplasm] + H+ [cytoplasm]

153. Guanosine diffusion extracellular to periplasm
   Guanosine [extracellular] ⇌ Guanosine [periplasm]

154. Guanosine Transport in via Proton Symport Reversible, periplasmatic
   Guanosine [periplasm] + H+ [periplasm] ⇌ Guanosine [cytoplasm] + H+ [cytoplasm]

155. Water diffusion extracellular to periplasm
   H2O [extracellular] ⇌ H2O [periplasm]

156. H2O Transport via Diffusion, periplasmatic
   H2O [periplasm] ⇌ H2O [cytoplasm]

157. Hydrogen sulfide diffusion extracellular to periplasm
   Hydrogen sulfide [extracellular] ⇌ Hydrogen sulfide [periplasm]

158. h2s transport (diffusion), periplasmatic
   Hydrogen sulfide [periplasm] ⇌ Hydrogen sulfide [cytoplasm]

159. Hexadecanoate (n-C16:0) diffusion extracellular to periplasm
   Hexadecanoate (n-C16:0) [extracellular] ⇌ Hexadecanoate (n-C16:0) [periplasm]

160. Hexadecanoate transport via proton symport, periplasmatic
   H+ [periplasm] + Hexadecanoate (n-C16:0) [periplasm] → H+ [cytoplasm] + Hexadecanoate (n-C16:0) [cytoplasm]

161. Mercury (Hg+2) ABC transporter, periplasmatic
   ATP [cytoplasm] + H2O [cytoplasm] + Hg2+ [cytoplasm] → ADP [cytoplasm] + H+ [cytoplasm] + Hg2+ [periplasm] + phosphate [cytoplasm]

162. Hg2+ diffusion extracellular to periplasm
   Hg2+ [extracellular] ⇌ Hg2+ [periplasm]

163. L-histidine diffusion extracellular to periplasm
   L-histidine [extracellular] ⇌ L-histidine [periplasm]

164. L-histidine reversible transport via proton symport, periplasmatic
   H+ [periplasm] + L-histidine [periplasm] ⇌ H+ [cytoplasm] + L-histidine [cytoplasm]

165. Hypoxanthine diffusion extracellular to periplasm
   Hypoxanthine [extracellular] ⇌ Hypoxanthine [periplasm]

166. Hypoxanthine transport irreversible, periplasmatic
   Hypoxanthine [periplasm] → Hypoxanthine [cytoplasm]

167. proton diffusion extracellular to periplasm
   H+ [extracellular] ⇌ H+ [periplasm]

168. L-isoleucine diffusion extracellular to periplasm
   L-isoleucine [extracellular] ⇌ L-isoleucine [periplasm]

169. L-isoleucine reversible transport via proton symport, periplasmatic
   H+ [periplasm] + L-isoleucine [periplasm] ⇌ H+ [cytoplasm] + L-isoleucine [cytoplasm]

170. Indole diffusion extracellular to periplasm
   Indole [extracellular] ⇌ Indole [periplasm]

171. Indole transport via proton symport, reversible, periplasmatic
   H+ [periplasm] + Indole [periplasm] ⇌ H+ [cytoplasm] + Indole [cytoplasm]

172. Inosine diffusion extracellular to periplasm
   Inosine [extracellular] ⇌ Inosine [periplasm]

173. Inosine Transport in via Proton Symport, Reversible, periplasmatic
   H+ [periplasm] + Inosine [periplasm] ⇌ H+ [cytoplasm] + Inosine [cytoplasm]

174. potassium diffusion extracellular to periplasm
   potassium [extracellular] ⇌ potassium [periplasm]

175. potassium transport via uniport reversible (facilitated diffusion), periplasmatic
   potassium [periplasm] ⇌ potassium [cytoplasm]

176. D-lactate diffusion extracellular to periplasm
   D-lactate [extracellular] ⇌ D-lactate [periplasm]

177. D-Lactate Transport via Proton Symport, periplasmatic
   H+ [periplasm] + D-lactate [periplasm] ⇌ H+ [cytoplasm] + D-lactate [cytoplasm]

178. L-lactate diffusion extracellular to periplasm
   L-lactate [extracellular] ⇌ L-lactate [periplasm]

179. L-Lactate Reversible Transport via Proton Symport, periplasmatic
   H+ [periplasm] + L-lactate [periplasm] ⇌ H+ [cytoplasm] + L-lactate [cytoplasm]

180. L-leucine diffusion extracellular to periplasm
   L-leucine [extracellular] ⇌ L-leucine [periplasm]

181. L-leucine reversible transport via proton symport, periplasmatic
   H+ [periplasm] + L-leucine [periplasm] ⇌ H+ [cytoplasm] + L-leucine [cytoplasm]

182. L-lysine diffusion extracellular to periplasm
   L-lysine [extracellular] ⇌ L-lysine [periplasm]

183. L-lysine reversible transport via proton symport, periplasmatic
   H+ [periplasm] + L-lysine [periplasm] ⇌ H+ [cytoplasm] + L-lysine [cytoplasm]

184. L-lysine transport out via proton antiport (cytoplasm to extracellular), periplasmatic
   H+ [periplasm] + L-lysine [cytoplasm] → H+ [cytoplasm] + L-lysine [periplasm]

185. Maltose diffusion extracellular to periplasm
   Maltose [extracellular] ⇌ Maltose [periplasm]

186. maltose transport via ABC system, periplasmatic, EC 3.6.3.19
   ATP [cytoplasm] + H2O [cytoplasm] + Maltose [periplasm] → ADP [cytoplasm] + H+ [cytoplasm] + Maltose [cytoplasm] + phosphate [cytoplasm]

187. maltose transport via PEP:Pyr PTS, periplasmatic
   Maltose [periplasm] + Phosphoenolpyruvate [cytoplasm] → Maltose 6-phosphate [cytoplasm] + Pyruvate [cytoplasm]

188. (S)-malate(2-) diffusion extracellular to periplasm
   L-malate [extracellular] ⇌ L-malate [periplasm]

189. na1[c]/malate symporter, periplasmatic
   L-malate [periplasm] + Sodium [periplasm] ⇌ L-malate [cytoplasm] + Sodium [cytoplasm]

190. L-malate reversible transport via proton symport, periplasmatic
   H+ [periplasm] + L-malate [periplasm] ⇌ H+ [cytoplasm] + L-malate [cytoplasm]

191. Malate transport via proton symport (2 H), periplasmatic
   2 H+ [periplasm] + L-malate [periplasm] → 2 H+ [cytoplasm] + L-malate [cytoplasm]

192. D-Mannose diffusion extracellular to periplasm
   D-Mannose [extracellular] ⇌ D-Mannose [periplasm]

193. D-mannose transport via PEP:Pyr PTS, periplasmatic
   D-Mannose [periplasm] + Phosphoenolpyruvate [cytoplasm] → D-Mannose 6-phosphate [cytoplasm] + Pyruvate [cytoplasm]

194. L-methionyl-L-alanine diffusion extracellular to periplasm
   L-methionyl-L-alanine [extracellular] ⇌ L-methionyl-L-alanine [periplasm]

195. L-methionyl-L-alanine transport via ABC system, periplasmatic
   ATP [cytoplasm] + H2O [cytoplasm] + L-methionyl-L-alanine [periplasm] → ADP [cytoplasm] + H+ [cytoplasm] + L-methionyl-L-alanine [cytoplasm] + phosphate [cytoplasm]

196. L-methionine-R-sulfoxide diffusion extracellular to periplasm
   L-methionine-R-sulfoxide [extracellular] ⇌ L-methionine-R-sulfoxide [periplasm]

197. L-methionine R-oxide transport via ABC system, periplasmatic
   ATP [cytoplasm] + H2O [cytoplasm] + L-methionine-R-sulfoxide [periplasm] → ADP [cytoplasm] + H+ [cytoplasm] + L-methionine-R-sulfoxide [cytoplasm] + phosphate [cytoplasm]

198. L-Methionine Sulfoxide diffusion extracellular to periplasm
   L-Methionine Sulfoxide [extracellular] ⇌ L-Methionine Sulfoxide [periplasm]

199. L-methionine S-oxide transport via ABC system, periplasmatic
   ATP [cytoplasm] + H2O [cytoplasm] + L-Methionine Sulfoxide [periplasm] → ADP [cytoplasm] + H+ [cytoplasm] + L-Methionine Sulfoxide [cytoplasm] + phosphate [cytoplasm]

200. D-Methionine diffusion extracellular to periplasm
   D-Methionine [extracellular] ⇌ D-Methionine [periplasm]

201. D-methionine transport via ABC system, periplasmatic
   ATP [cytoplasm] + H2O [cytoplasm] + D-Methionine [periplasm] → ADP [cytoplasm] + H+ [cytoplasm] + D-Methionine [cytoplasm] + phosphate [cytoplasm]

202. L-methionine diffusion extracellular to periplasm
   L-methionine [extracellular] ⇌ L-methionine [periplasm]

203. L-methionine transport via ABC system, periplasmatic
   ATP [cytoplasm] + H2O [cytoplasm] + L-methionine [periplasm] → ADP [cytoplasm] + H+ [cytoplasm] + L-methionine [cytoplasm] + phosphate [cytoplasm]

204. magnesium diffusion extracellular to periplasm
   magnesium [extracellular] ⇌ magnesium [periplasm]

205. magnesium transport via ABC system, periplasmatic
   ATP [cytoplasm] + H2O [cytoplasm] + magnesium [periplasm] → ADP [cytoplasm] + H+ [cytoplasm] + magnesium [cytoplasm] + phosphate [cytoplasm]

206. magnesium transport in/out via permease (no H+), periplasmatic
   magnesium [cytoplasm] ⇌ magnesium [periplasm]

207. Mn2+ diffusion extracellular to periplasm
   Mn2+ [extracellular] ⇌ Mn2+ [periplasm]

208. manganese transport via ABC system, periplasmatic
   ATP [cytoplasm] + H2O [cytoplasm] + Mn2+ [periplasm] → ADP [cytoplasm] + H+ [cytoplasm] + Mn2+ [cytoplasm] + phosphate [cytoplasm]

209. D-Mannitol diffusion extracellular to periplasm
   D-Mannitol [extracellular] ⇌ D-Mannitol [periplasm]

210. mannitol transport via PEP:Pyr PTS, periplasmatic
   D-Mannitol [periplasm] + Phosphoenolpyruvate [cytoplasm] → D-Mannitol 1-phosphate [cytoplasm] + Pyruvate [cytoplasm]

211. Sodium diffusion extracellular to periplasm
   Sodium [extracellular] ⇌ Sodium [periplasm]

212. sodium transport out via proton antiport, periplasmatic
   H+ [periplasm] + Sodium [cytoplasm] → H+ [cytoplasm] + Sodium [periplasm]

213. Transport of Ammonium ion, periplasmatic
   Ammonium [periplasm] ⇌ Ammonium [cytoplasm]

214. Ammonium diffusion extracellular to periplasm
   Ammonium [extracellular] ⇌ Ammonium [periplasm]

215. NMN diffusion extracellular to periplasm
   NMN [extracellular] ⇌ NMN [periplasm]

216. NMN permease, periplasmatic
   NMN [periplasm] → NMN [cytoplasm]

217. Nitrite diffusion extracellular to periplasm
   Nitrite [extracellular] ⇌ Nitrite [periplasm]

218. nitrite transport in via proton symport, reversible, periplasmatic
   H+ [periplasm] + Nitrite [periplasm] ⇌ H+ [cytoplasm] + Nitrite [cytoplasm]

219. Nitrate diffusion extracellular to periplasm
   Nitrate [extracellular] ⇌ Nitrate [periplasm]

220. nitrate transport in via proton symport, periplasmatic
   H+ [periplasm] + Nitrate [periplasm] → H+ [cytoplasm] + Nitrate [cytoplasm]

221. O2 transport in via diffusion, periplasmatic
   O2 [periplasm] → O2 [cytoplasm]

222. O2 diffusion extracellular to periplasm
   O2 [extracellular] ⇌ O2 [periplasm]

223. octadecanoate (n-C18:0) diffusion extracellular to periplasm
   octadecanoate (n-C18:0) [extracellular] ⇌ octadecanoate (n-C18:0) [periplasm]

224. Octadecanoate transport via proton symport, periplasmatic
   H+ [periplasm] + octadecanoate (n-C18:0) [periplasm] → H+ [cytoplasm] + octadecanoate (n-C18:0) [cytoplasm]

225. Lead diffusion extracellular to periplasm
   Lead [extracellular] ⇌ Lead [periplasm]

226. Lead (Pb+2) ABC transporter, periplasmatic
   ATP [cytoplasm] + H2O [cytoplasm] + Lead [cytoplasm] → ADP [cytoplasm] + H+ [cytoplasm] + Lead [periplasm] + phosphate [cytoplasm]

227. Protoheme diffusion extracellular to periplasm
   Protoheme [extracellular] ⇌ Protoheme [periplasm]

228. Heme transport via ABC system, periplasmatic
   ATP [cytoplasm] + H2O [cytoplasm] + Protoheme [periplasm] → ADP [cytoplasm] + H+ [cytoplasm] + Protoheme [cytoplasm] + phosphate [cytoplasm]

229. L-phenylalanine diffusion extracellular to periplasm
   L-phenylalanine [extracellular] ⇌ L-phenylalanine [periplasm]

230. L-phenylalanine reversible transport via proton symport, periplasmatic
   H+ [periplasm] + L-phenylalanine [periplasm] ⇌ H+ [cytoplasm] + L-phenylalanine [cytoplasm]

231. phosphate transport via ABC system, periplasmatic
   ATP [cytoplasm] + H2O [cytoplasm] + phosphate [periplasm] → ADP [cytoplasm] + H+ [cytoplasm] + 2 phosphate [cytoplasm]

232. PIt6b irreversible, periplasmatic
   H+ [periplasm] + phosphate [periplasm] → H+ [cytoplasm] + phosphate [cytoplasm]

233. PIt7ir, periplasmatic
   3 Sodium [periplasm] + phosphate [periplasm] → 3 Sodium [cytoplasm] + phosphate [cytoplasm]

234. hydrogenphosphate diffusion extracellular to periplasm
   phosphate [extracellular] ⇌ phosphate [periplasm]

235. (R)-Pantothenate diffusion extracellular to periplasm
   (R)-Pantothenate [extracellular] ⇌ (R)-Pantothenate [periplasm]

236. Pantothenate sodium symporter, periplasmatic
   Sodium [periplasm] + (R)-Pantothenate [periplasm] → Sodium [cytoplasm] + (R)-Pantothenate [cytoplasm]

237. Diphosphate exporter, periplasmatic
   Diphosphate [cytoplasm] → Diphosphate [periplasm]

238. Diphosphate diffusion extracellular to periplasm
   Diphosphate [extracellular] ⇌ Diphosphate [periplasm]

239. Phenylpropanoate diffusion extracellular to periplasm
   Phenylpropanoate [extracellular] ⇌ Phenylpropanoate [periplasm]

240. 3-phenylpropionate transport via proton symport, reversible, periplasmatic
   H+ [periplasm] + Phenylpropanoate [periplasm] ⇌ H+ [cytoplasm] + Phenylpropanoate [cytoplasm]

241. L-proline diffusion extracellular to periplasm
   L-proline [extracellular] ⇌ L-proline [periplasm]

242. Transport of Proline via Pat4, periplasmatic
   L-proline [periplasm] ⇌ L-proline [cytoplasm]

243. L-proline transport via ABC system, periplasmatic
   ATP [cytoplasm] + H2O [cytoplasm] + L-proline [periplasm] → ADP [cytoplasm] + H+ [cytoplasm] + phosphate [cytoplasm] + L-proline [cytoplasm]

244. L proline transport in via proton symport, periplasmatic
   H+ [periplasm] + L-proline [periplasm] → H+ [cytoplasm] + L-proline [cytoplasm]

245. Na+/Proline-L Symporter, periplasmatic
   Sodium [periplasm] + L-proline [periplasm] → Sodium [cytoplasm] + L-proline [cytoplasm]

246. Putrescine diffusion extracellular to periplasm
   Putrescine [extracellular] ⇌ Putrescine [periplasm]

247. Putrescine-ABC transport, periplasmatic, EC 3.6.3.31
   ATP [cytoplasm] + H2O [cytoplasm] + Putrescine [periplasm] → ADP [cytoplasm] + H+ [cytoplasm] + phosphate [cytoplasm] + Putrescine [cytoplasm]

248. D-ribose diffusion extracellular to periplasm
   D-ribose [extracellular] ⇌ D-ribose [periplasm]

249. D-ribose transport via ABC system, periplasmatic, EC 3.6.3.17
   ATP [cytoplasm] + H2O [cytoplasm] + D-ribose [periplasm] → ADP [cytoplasm] + H+ [cytoplasm] + phosphate [cytoplasm] + D-ribose [cytoplasm]

250. D-ribose transport out via ABC system, periplasmatic
   ATP [cytoplasm] + H2O [cytoplasm] + D-ribose [cytoplasm] → ADP [cytoplasm] + H+ [cytoplasm] + phosphate [cytoplasm] + D-ribose [periplasm]

251. Salicin diffusion extracellular to periplasm
   Salicin [extracellular] ⇌ Salicin [periplasm]

252. salicin transport via PEP:Pyr PTS, periplasmatic
   Phosphoenolpyruvate [cytoplasm] + Salicin [periplasm] → Pyruvate [cytoplasm] + Salicin 6-phosphate [cytoplasm]

253. D-glucitol diffusion extracellular to periplasm
   D-glucitol [extracellular] ⇌ D-glucitol [periplasm]

254. D sorbitol transport via PEPPyr PTS, periplasmatic
   Phosphoenolpyruvate [cytoplasm] + D-glucitol [periplasm] → Pyruvate [cytoplasm] + D-Sorbitol 6-phosphate [cytoplasm]

255. D-serine diffusion extracellular to periplasm
   D-serine [extracellular] ⇌ D-serine [periplasm]

256. d_Serine transport via proton symport, periplasmatic
   H+ [periplasm] + D-serine [periplasm] ⇌ H+ [cytoplasm] + D-serine [cytoplasm]

257. L-serine diffusion extracellular to periplasm
   L-serine [extracellular] ⇌ L-serine [periplasm]

258. L-serine reversible transport via proton symport, periplasmatic
   H+ [periplasm] + L-serine [periplasm] ⇌ H+ [cytoplasm] + L-serine [cytoplasm]

259. Siroheme diffusion extracellular to periplasm
   Siroheme [extracellular] ⇌ Siroheme [periplasm]

260. Siroheme transport via ABC system, periplasmatic
   ATP [cytoplasm] + H2O [cytoplasm] + Siroheme [periplasm] → ADP [cytoplasm] + H+ [cytoplasm] + phosphate [cytoplasm] + Siroheme [cytoplasm]

261. sulfate diffusion extracellular to periplasm
   sulfate [extracellular] ⇌ sulfate [periplasm]

262. sulfate transport via ABC system, periplasmatic, EC 3.6.3.25
   ATP [cytoplasm] + H2O [cytoplasm] + sulfate [periplasm] → ADP [cytoplasm] + H+ [cytoplasm] + phosphate [cytoplasm] + sulfate [cytoplasm]

263. Spermidine diffusion extracellular to periplasm
   Spermidine [extracellular] ⇌ Spermidine [periplasm]

264. spermidine transport via ABC system, periplasmatic, EC 3.6.3.31
   ATP [cytoplasm] + H2O [cytoplasm] + Spermidine [periplasm] → ADP [cytoplasm] + H+ [cytoplasm] + phosphate [cytoplasm] + Spermidine [cytoplasm]

265. Succinate diffusion extracellular to periplasm
   Succinate [extracellular] ⇌ Succinate [periplasm]

266. succinate transport via proton symport (2 H), periplasmatic
   2 H+ [periplasm] + Succinate [periplasm] → 2 H+ [cytoplasm] + Succinate [cytoplasm]

267. succinate transport via proton symport, periplasmatic
   H+ [periplasm] + Succinate [periplasm] ⇌ H+ [cytoplasm] + Succinate [cytoplasm]

268. Succintate transport via proton symport (3 H), periplasmatic
   3 H+ [periplasm] + Succinate [periplasm] → 3 H+ [cytoplasm] + Succinate [cytoplasm]

269. Sucrose diffusion extracellular to periplasm
   Sucrose [extracellular] ⇌ Sucrose [periplasm]

270. sucrose transport via PEP:Pyr PTS, periplasmatic
   Phosphoenolpyruvate [cytoplasm] + Sucrose [periplasm] → Pyruvate [cytoplasm] + Sucrose 6-phosphate [cytoplasm]

271. Thiamin diffusion extracellular to periplasm
   Thiamin [extracellular] ⇌ Thiamin [periplasm]

272. thiamine transport via ABC system, periplasmatic
   ATP [cytoplasm] + H2O [cytoplasm] + Thiamin [periplasm] → ADP [cytoplasm] + H+ [cytoplasm] + phosphate [cytoplasm] + Thiamin [cytoplasm]

273. Thymidine diffusion extracellular to periplasm
   Thymidine [extracellular] ⇌ Thymidine [periplasm]

274. Thymidine Transport in via Proton Symport Reversible, periplasmatic
   H+ [periplasm] + Thymidine [periplasm] ⇌ H+ [cytoplasm] + Thymidine [cytoplasm]

275. Trehalose diffusion extracellular to periplasm
   Trehalose [extracellular] ⇌ Trehalose [periplasm]

276. trehalose transport via PEP:Pyr PTS, periplasmatic, EC 2.7.1.69
   Phosphoenolpyruvate [cytoplasm] + Trehalose [periplasm] → Pyruvate [cytoplasm] + alpha,alpha-Trehalose 6-phosphate [cytoplasm]

277. L-tryptophan diffusion extracellular to periplasm
   L-tryptophan [extracellular] ⇌ L-tryptophan [periplasm]

278. L-tryptophan reversible transport via proton symport, periplasmatic
   H+ [periplasm] + L-tryptophan [periplasm] ⇌ H+ [cytoplasm] + L-tryptophan [cytoplasm]

279. thiosulfate(2-) diffusion extracellular to periplasm
   thiosulfate(2-) [extracellular] ⇌ thiosulfate(2-) [periplasm]

280. thiosulfate transport via ABC system, periplasmatic, EC 3.6.3.25
   ATP [cytoplasm] + H2O [cytoplasm] + thiosulfate(2-) [periplasm] → ADP [cytoplasm] + H+ [cytoplasm] + phosphate [cytoplasm] + thiosulfate(2-) [cytoplasm]

281. tetradecanoate (n-C14:0) diffusion extracellular to periplasm
   tetradecanoate (n-C14:0) [extracellular] ⇌ tetradecanoate (n-C14:0) [periplasm]

282. Tetradecanoate transport via proton symport, periplasmatic
   H+ [periplasm] + tetradecanoate (n-C14:0) [periplasm] → H+ [cytoplasm] + tetradecanoate (n-C14:0) [cytoplasm]

283. L-tyrosine diffusion extracellular to periplasm
   L-tyrosine [extracellular] ⇌ L-tyrosine [periplasm]

284. L-tyrosine reversible transport via proton symport, periplasmatic
   H+ [periplasm] + L-tyrosine [periplasm] ⇌ H+ [cytoplasm] + L-tyrosine [cytoplasm]

285. uracil diffusion extracellular to periplasm
   uracil [extracellular] ⇌ uracil [periplasm]

286. uracil transport in via proton symport, periplasmatic
   H+ [periplasm] + uracil [periplasm] → H+ [cytoplasm] + uracil [cytoplasm]

287. Uridine diffusion extracellular to periplasm
   Uridine [extracellular] ⇌ Uridine [periplasm]

288. Uridine Transport in via Proton Symport Reversible, periplasmatic
   H+ [periplasm] + Uridine [periplasm] ⇌ H+ [cytoplasm] + Uridine [cytoplasm]

289. L-valine diffusion extracellular to periplasm
   L-valine [extracellular] ⇌ L-valine [periplasm]

290. L-valine reversible transport via proton symport, periplasmatic
   H+ [periplasm] + L-valine [periplasm] ⇌ H+ [cytoplasm] + L-valine [cytoplasm]

291. Xanthine diffusion extracellular to periplasm
   Xanthine [extracellular] ⇌ Xanthine [periplasm]

292. xanthine transport in via proton symport, periplasmatic
   H+ [periplasm] + Xanthine [periplasm] → H+ [cytoplasm] + Xanthine [cytoplasm]

293. xanthosine diffusion extracellular to periplasm
   xanthosine [extracellular] ⇌ xanthosine [periplasm]

294. Xanthosine transport via proton symport (periplasm), periplasmatic
   H+ [periplasm] + xanthosine [periplasm] ⇌ H+ [cytoplasm] + xanthosine [cytoplasm]

295. aldehydo-D-xylose diffusion extracellular to periplasm
   aldehydo-D-xylose [extracellular] ⇌ aldehydo-D-xylose [periplasm]

296. D-xylose transport via ABC system, periplasmatic
   ATP [cytoplasm] + H2O [cytoplasm] + aldehydo-D-xylose [periplasm] → ADP [cytoplasm] + H+ [cytoplasm] + phosphate [cytoplasm] + aldehydo-D-xylose [cytoplasm]

297. Zinc diffusion extracellular to periplasm
   Zinc [extracellular] ⇌ Zinc [periplasm]

298. zinc transport via ABC system, periplasmatic, EC 3.6.3.5
   ATP [cytoplasm] + H2O [cytoplasm] + Zinc [periplasm] → ADP [cytoplasm] + H+ [cytoplasm] + phosphate [cytoplasm] + Zinc [cytoplasm]